MapMan bin: Photosynthesis > CAM/C4 photosynthesis > phosphoenolpyruvate (PEP) carboxylase activity
Species: Oryza brachyantha
Database: MapMan bin assignment (PLAZA 5.0)
Identifier: 1.4.1
Parent bin: Photosynthesis > CAM/C4 photosynthesis
Child terms with annotated genes: Photosynthesis > CAM/C4 photosynthesis > phosphoenolpyruvate (PEP) carboxylase activity > PEP carboxylase (6)

Photosynthesis > CAM/C4 photosynthesis > phosphoenolpyruvate (PEP) carboxylase activity > PEP carboxylase (6):
- LOC102700381 (phosphoenolpyruvate carboxylase, housekeeping isozyme)
- LOC102703887 (phosphoenolpyruvate carboxylase 2-like)
- LOC102708123 (phosphoenolpyruvate carboxylase 1)
- LOC102709305 (phosphoenolpyruvate carboxylase 2)
- LOC102709779 (phosphoenolpyruvate carboxylase 1-like)
- LOC102711100 (phosphoenolpyruvate carboxylase 4)
